Complex: Predicted complex HUS1B-RAD1-RAD9A-RHNO1 and others
Organism: Homo sapiens
Complex Portal accession: CPX-17267

Components:
- ZBTB14 (Zinc finger and BTB domain-containing protein 14, UniProt O43829)
- RAD1 (Cell cycle checkpoint protein RAD1, UniProt O60671)
- HUS1B (Checkpoint protein HUS1B, UniProt Q8NHY5)
- RAD9A (Cell cycle checkpoint control protein RAD9A, UniProt Q99638)
- RHNO1 (RAD9, HUS1, RAD1-interacting nuclear orphan protein 1, UniProt Q9BSD3)

hu.MAP: huMAP3_05223.1
Evidence: machine learning method evidence used in automatic assertion (ECO:0008004)